Teichoic acid biosynthesis - Chania multitudinisentens
KEGG pathway sfo00552
Organism: Chania multitudinisentens (Prokaryotes > Bacteria > Enterobacteria > Chania)
The steps and any description are KEGG's general ones. This genome's genes are matched to them by orthology.
Class: Metabolism > Glycan biosynthesis and metabolism

[Reactions]
  di-trans,poly-cis-Undecaprenyl diphosphate => di-trans,poly-cis-Undecaprenyl phosphate. di-trans,poly-cis-Undecaprenyl diphosphate + H2O <=> di-trans,poly-cis-Undecaprenyl phosphate + Orthophosphate (R05627, EC 3.6.1.27). Catalysed by undecaprenyl-diphosphatase: Z042_08315; undecaprenyl-diphosphatase: Z042_21545.
  UDP-N-acetyl-D-glucosamine + di-trans,poly-cis-Undecaprenyl phosphate => N-Acetyl-alpha-D-glucosaminyl-diphospho-ditrans,octacis-undecaprenol. UDP-N-acetyl-D-glucosamine + di-trans,poly-cis-Undecaprenyl phosphate <=> N-Acetyl-alpha-D-glucosaminyl-diphospho-ditrans,octacis-undecaprenol + UMP (R12859, EC 2.7.8.33). Catalysed by UDP-GlcNAc:undecaprenyl-phosphate/decaprenyl-phosphate GlcNAc-1-phosphate transferase: Z042_12800, Z042_21175.
  UDP-D-glucose + 1,2-Diacyl-sn-glycerol => alpha-Glc-DAG. UDP-D-glucose + 1,2-Diacyl-sn-glycerol <=> UDP + alpha-Glc-DAG (R12902, EC 2.4.1.337). Catalysed by 1,2-diacylglycerol 3-alpha-glucosyltransferase: Z042_01980.
